Pentose and glucuronate interconversion in Actinobaculum massiliense ACS-171-V-Col2

Class: Carbohydrate metabolism. Proteins placed by automatic annotation (unreviewed entries).

Member: glucuronate isomerase (EC 5.3.1.12). Genes: HMPREF9233_01623 (K9EFJ8)
  D-glucuronate = D-fructuronate [RHEA:13049]
Member: mannonate dehydratase (EC 4.2.1.8). Genes: uxuA (HMPREF9233_01564, K9EUF0)
  D-mannonate = 2-dehydro-3-deoxy-D-gluconate + H2O [RHEA:20097]
